Regulon: Cc04_g08190 targets
Species: Coffea canephora
Database: PlantRegMap
Method: promoter scan with the factor's binding motif, no further support

Genes with the motif in their promoter (512):
Cc00_g00440 Cc00_g00450 Cc00_g01500 Cc00_g01990 Cc00_g02000 Cc00_g02670 Cc00_g02700 Cc00_g02740 Cc00_g02790 Cc00_g02980 Cc00_g03090 Cc00_g03940 Cc00_g05160 Cc00_g05380 Cc00_g05960 Cc00_g06040 Cc00_g07310 Cc00_g07580 Cc00_g08000 Cc00_g08310 Cc00_g08430 Cc00_g08850 Cc00_g09230 Cc00_g09240 Cc00_g09390
Cc00_g09500 Cc00_g09650 Cc00_g10070 Cc00_g10590 Cc00_g11120 Cc00_g11730 Cc00_g11770 Cc00_g11910 Cc00_g12730 Cc00_g12920 Cc00_g13000 Cc00_g13330 Cc00_g13480 Cc00_g14190 Cc00_g14960 Cc00_g15520 Cc00_g15790 Cc00_g15840 Cc00_g16070 Cc00_g16110 Cc00_g17760 Cc00_g18060 Cc00_g18140 Cc00_g18590 Cc00_g18670
Cc00_g19610 Cc00_g20010 Cc00_g21760 Cc00_g23400 Cc00_g24270 Cc00_g24430 Cc00_g25220 Cc00_g26170 Cc00_g27020 Cc00_g27080 Cc00_g27420 Cc00_g29020 Cc00_g29400 Cc00_g29630 Cc00_g30980 Cc00_g31030 Cc00_g31100 Cc00_g32650 Cc00_g33750 Cc00_g34220 Cc00_g34290 Cc00_g34690 Cc00_g34710 Cc00_g35060 Cc00_g35440
Cc00_g35740 Cc01_g03430 Cc01_g05130 Cc01_g05780 Cc01_g06370 Cc01_g08060 Cc01_g08420 Cc01_g08840 Cc01_g09980 Cc01_g11350 Cc01_g11480 Cc01_g11680 Cc01_g11720 Cc01_g12470 Cc01_g13010 Cc01_g13520 Cc01_g14160 Cc01_g14620 Cc01_g15130 Cc01_g16320 Cc01_g17740 Cc01_g18280 Cc01_g19090 Cc01_g19410 Cc01_g19750
Cc01_g20450 Cc01_g20830 Cc01_g21230 Cc02_g00190 Cc02_g00410 Cc02_g01150 Cc02_g01310 Cc02_g01490 Cc02_g02040 Cc02_g02050 Cc02_g02410 Cc02_g02760 Cc02_g03120 Cc02_g03180 Cc02_g03610 Cc02_g03770 Cc02_g04100 Cc02_g05940 Cc02_g06020 Cc02_g06440 Cc02_g07560 Cc02_g07900 Cc02_g08070 Cc02_g08790 Cc02_g09370
Cc02_g09820 Cc02_g09830 Cc02_g09860 Cc02_g10130 Cc02_g11070 Cc02_g12320 Cc02_g12430 Cc02_g12880 Cc02_g13080 Cc02_g13510 Cc02_g13520 Cc02_g13580 Cc02_g13700 Cc02_g14000 Cc02_g14540 Cc02_g15220 Cc02_g16370 Cc02_g17240 Cc02_g17270 Cc02_g18110 Cc02_g19790 Cc02_g19970 Cc02_g22320 Cc02_g22480 Cc02_g23930
Cc02_g24830 Cc02_g25580 Cc02_g26020 Cc02_g26210 Cc02_g27840 Cc02_g27870 Cc02_g27970 Cc02_g28990 Cc02_g30420 Cc02_g30500 Cc02_g31350 Cc02_g31670 Cc02_g33670 Cc02_g34280 Cc02_g35340 Cc02_g36170 Cc02_g37350 Cc02_g37410 Cc02_g38010 Cc02_g38330 Cc02_g38620 Cc02_g39150 Cc03_g00230 Cc03_g00240 Cc03_g00560
Cc03_g00900 Cc03_g01300 Cc03_g01400 Cc03_g02260 Cc03_g04300 Cc03_g05270 Cc03_g05280 Cc03_g06780 Cc03_g07330 Cc03_g07380 Cc03_g07990 Cc03_g08100 Cc03_g08120 Cc03_g08290 Cc03_g08480 Cc03_g08900 Cc03_g08910 Cc03_g09450 Cc03_g09920 Cc03_g11030 Cc03_g11340 Cc03_g11690 Cc03_g11840 Cc03_g12640 Cc03_g12660
Cc03_g12820 Cc03_g13610 Cc03_g13630 Cc03_g13930 Cc03_g14510 Cc03_g14680 Cc03_g15340 Cc03_g15880 Cc03_g16190 Cc04_g02030 Cc04_g02290 Cc04_g02580 Cc04_g02610 Cc04_g03170 Cc04_g03240 Cc04_g05380 Cc04_g05480 Cc04_g05680 Cc04_g06470 Cc04_g06600 Cc04_g07020 Cc04_g07540 Cc04_g08250 Cc04_g08300 Cc04_g08630
Cc04_g09450 Cc04_g10330 Cc04_g13390 Cc04_g13450 Cc04_g13620 Cc04_g14340 Cc04_g14520 Cc04_g14600 Cc04_g14620 Cc04_g15130 Cc04_g15960 Cc04_g16390 Cc04_g16870 Cc04_g16910 Cc05_g00470 Cc05_g01700 Cc05_g01710 Cc05_g01880 Cc05_g02360 Cc05_g02570 Cc05_g03130 Cc05_g04120 Cc05_g04140 Cc05_g04160 Cc05_g04180
Cc05_g04200 Cc05_g04220 Cc05_g04470 Cc05_g05220 Cc05_g05320 Cc05_g05740 Cc05_g06110 Cc05_g06120 Cc05_g07000 Cc05_g07730 Cc05_g07740 Cc05_g07930 Cc05_g07990 Cc05_g08100 Cc05_g08410 Cc05_g09140 Cc05_g09970 Cc05_g10060 Cc05_g10370 Cc05_g10930 Cc05_g12500 Cc05_g13160 Cc05_g13220 Cc05_g13500 Cc05_g13780
Cc05_g14080 Cc05_g14330 Cc05_g14460 Cc05_g14900 Cc05_g15510 Cc05_g16420 Cc06_g00310 Cc06_g01570 Cc06_g01720 Cc06_g02160 Cc06_g02620 Cc06_g02750 Cc06_g02890 Cc06_g03380 Cc06_g03460 Cc06_g03560 Cc06_g03610 Cc06_g03670 Cc06_g03950 Cc06_g03960 Cc06_g04670 Cc06_g05030 Cc06_g05520 Cc06_g05690 Cc06_g06490
Cc06_g06610 Cc06_g07640 Cc06_g08390 Cc06_g08930 Cc06_g09570 Cc06_g09840 Cc06_g09960 Cc06_g11060 Cc06_g11160 Cc06_g11430 Cc06_g12370 Cc06_g12600 Cc06_g12960 Cc06_g14200 Cc06_g14670 Cc06_g14920 Cc06_g15660 Cc06_g16310 Cc06_g16420 Cc06_g17190 Cc06_g17390 Cc06_g17570 Cc06_g18680 Cc06_g20240 Cc06_g20400
Cc06_g20940 Cc06_g21570 Cc06_g22040 Cc06_g23450 Cc06_g23590 Cc07_g00200 Cc07_g00480 Cc07_g01030 Cc07_g01340 Cc07_g01800 Cc07_g01970 Cc07_g02020 Cc07_g02670 Cc07_g02760 Cc07_g02970 Cc07_g03060 Cc07_g04040 Cc07_g04120 Cc07_g04190 Cc07_g04560 Cc07_g04600 Cc07_g04670 Cc07_g04750 Cc07_g06030 Cc07_g06130
Cc07_g06290 Cc07_g06390 Cc07_g06470 Cc07_g06600 Cc07_g06750 Cc07_g06930 Cc07_g07710 Cc07_g07970 Cc07_g09590 Cc07_g09810 Cc07_g09820 Cc07_g10270 Cc07_g12160 Cc07_g12330 Cc07_g13200 Cc07_g13260 Cc07_g13440 Cc07_g13720 Cc07_g13730 Cc07_g13920 Cc07_g14450 Cc07_g14870 Cc07_g15230 Cc07_g15390 Cc07_g15770
Cc07_g16550 Cc07_g17050 Cc07_g17070 Cc07_g17080 Cc07_g17090 Cc07_g17100 Cc07_g17110 Cc07_g17120 Cc07_g17130 Cc07_g17140 Cc07_g17150 Cc07_g17160 Cc07_g17170 Cc07_g17180 Cc07_g17190 Cc07_g17200 Cc07_g17210 Cc07_g17550 Cc07_g18580 Cc07_g18700 Cc07_g18860 Cc07_g19120 Cc07_g19270 Cc07_g19490 Cc07_g19620
Cc07_g19930 Cc07_g21200 Cc08_g00230 Cc08_g00610 Cc08_g01250 Cc08_g01700 Cc08_g01840 Cc08_g02350 Cc08_g02550 Cc08_g02910 Cc08_g03010 Cc08_g04660 Cc08_g04680 Cc08_g04710 Cc08_g04720 Cc08_g05380 Cc08_g05770 Cc08_g05960 Cc08_g06050 Cc08_g06350 Cc08_g06680 Cc08_g06890 Cc08_g06970 Cc08_g07410 Cc08_g08000
Cc08_g08390 Cc08_g08510 Cc08_g10530 Cc08_g10540 Cc08_g11160 Cc08_g11890 Cc08_g11900 Cc08_g12380 Cc08_g14280 Cc08_g14660 Cc08_g16070 Cc08_g16130 Cc08_g16500 Cc08_g16790 Cc09_g00120 Cc09_g00630 Cc09_g00820 Cc09_g01260 Cc09_g01530 Cc09_g01760 Cc09_g02330 Cc09_g03070 Cc09_g04200 Cc09_g05410 Cc09_g06180
Cc09_g06570 Cc09_g06850 Cc09_g06980 Cc09_g07630 Cc09_g08920 Cc09_g09710 Cc09_g10050 Cc10_g00800 Cc10_g01010 Cc10_g01500 Cc10_g01820 Cc10_g02340 Cc10_g02960 Cc10_g02980 Cc10_g03260 Cc10_g03710 Cc10_g04070 Cc10_g04380 Cc10_g05060 Cc10_g05110 Cc10_g05750 Cc10_g06870 Cc10_g07320 Cc10_g08670 Cc10_g08940
Cc10_g11410 Cc10_g12160 Cc10_g12660 Cc10_g15280 Cc10_g15870 Cc10_g15880 Cc10_g16070 Cc11_g00360 Cc11_g01900 Cc11_g02780 Cc11_g03020 Cc11_g03100 Cc11_g03850 Cc11_g05040 Cc11_g05320 Cc11_g05630 Cc11_g05910 Cc11_g05980 Cc11_g07510 Cc11_g08670 Cc11_g09320 Cc11_g09850 Cc11_g09950 Cc11_g10100 Cc11_g10460
Cc11_g11370 Cc11_g11510 Cc11_g11930 Cc11_g12530 Cc11_g13200 Cc11_g13870 Cc11_g14030 Cc11_g14430 Cc11_g15130 Cc11_g15400 Cc11_g16610 Cc11_g17120
